Organism: Arabidopsis thaliana
Source: MapMan bin assignment (PLAZA 5.0)

Genes assigned to this bin (2):
- EBS5 (HCP-like superfamily protein)
- AT1G73570 (HCP-like superfamily protein)

MapMan bin: Protein homeostasis > ubiquitin-proteasome system > membrane-associated protein degradation > ER-associated protein degradation (ERAD) > HRD1 E3 ubiquitin ligase complex > adaptor protein component HRD3
Identifier: 19.2.4.2.1.3
Parent bin: Protein homeostasis > ubiquitin-proteasome system > membrane-associated protein degradation > ER-associated protein degradation (ERAD) > HRD1 E3 ubiquitin ligase complex
